Purine biosynthesis in SAR202 cluster bacterium JH1073

Genome GCA_029593915.1 (Chloroflexota); 15 of 20 orthologous groups present.

- PurF, Glutamine phosphoribosylpyrophosphate amidotransferase (COG0034; EC 2.4.2.14): GKO48_12015 (WFG40812.1, 473 aa)
  5-phospho-beta-D-ribosylamine + L-glutamate + diphosphate = 5-phospho-alpha-D-ribose 1-diphosphate + L-glutamine + H2O
- PurD, Phosphoribosylamine-glycine ligase (COG0151; EC 6.3.4.13): GKO48_06730 (WFG39324.1, 422 aa)
  5-phospho-beta-D-ribosylamine + glycine + ATP = N(1)-(5-phospho-beta-D-ribosyl)glycinamide + ADP + phosphate + H(+)
- PurN, Folate-dependent phosphoribosylglycinamide formyltransferase (COG0299; EC 2.1.2.2): GKO48_02625 (WFG38548.1, 271 aa)
  N(1)-(5-phospho-beta-D-ribosyl)glycinamide + (6R)-10-formyltetrahydrofolate = N(2)-formyl-N(1)-(5-phospho-beta-D-ribosyl)glycinamide + (6S)-5,6,7,8-tetrahydrofolate + H(+)
- PurL1, Phosphoribosylformylglycinamidine (FGAM) synthase, synthetase domain (COG0046; EC 6.3.5.3): GKO48_07875 (WFG39539.1, 736 aa)
  N(2)-formyl-N(1)-(5-phospho-beta-D-ribosyl)glycinamide + L-glutamine + ATP + H2O = 2-formamido-N(1)-(5-O-phospho-beta-D-ribosyl)acetamidine + L-glutamate + ADP + phosphate + H(+)
- PurL2, Phosphoribosylformylglycinamidine (FGAM) synthase, glutamine amidotransferase domain (COG0047; EC 6.3.5.3): GKO48_07870 (WFG39538.1, 233 aa)
  N(2)-formyl-N(1)-(5-phospho-beta-D-ribosyl)glycinamide + L-glutamine + ATP + H2O = 2-formamido-N(1)-(5-O-phospho-beta-D-ribosyl)acetamidine + L-glutamate + ADP + phosphate + H(+)
- PurS, Phosphoribosylformylglycinamidine (FGAM) synthase, PurS subunit (COG1828; EC 6.3.5.3): GKO48_06755 (WFG39329.1, 82 aa)
  N(2)-formyl-N(1)-(5-phospho-beta-D-ribosyl)glycinamide + L-glutamine + ATP + H2O = 2-formamido-N(1)-(5-O-phospho-beta-D-ribosyl)acetamidine + L-glutamate + ADP + phosphate + H(+)
- PurM, Phosphoribosylaminoimidazole (AIR) synthetase (COG0150; EC 6.3.3.1): GKO48_12010 (WFG40303.1, 345 aa)
  2-formamido-N(1)-(5-O-phospho-beta-D-ribosyl)acetamidine + ATP = 5-amino-1-(5-phospho-beta-D-ribosyl)imidazole + ADP + phosphate + H(+)
- PurK, Phosphoribosylaminoimidazole carboxylase (NCAIR synthetase) (COG0026; EC 6.3.4.18): GKO48_00820 (WFG38209.1, 387 aa)
  5-amino-1-(5-phospho-beta-D-ribosyl)imidazole + hydrogencarbonate + ATP = 5-carboxyamino-1-(5-phospho-D-ribosyl)imidazole + ADP + phosphate + 2 H(+)
- PurE, Phosphoribosylcarboxyaminoimidazole (NCAIR) mutase (COG0041; EC 5.4.99.18): GKO48_00815 (WFG38208.1, 166 aa)
  5-carboxyamino-1-(5-phospho-D-ribosyl)imidazole + H(+) = 5-amino-1-(5-phospho-D-ribosyl)imidazole-4-carboxylate
- PurC, Phosphoribosylaminoimidazole-succinocarboxamide (SAICAR) synthase (COG0152; EC 6.3.2.6): GKO48_06745 (WFG39327.1, 303 aa)
  5-amino-1-(5-phospho-D-ribosyl)imidazole-4-carboxylate + L-aspartate + ATP = (2S)-2-[5-amino-1-(5-phospho-beta-D-ribosyl)imidazole-4-carboxamido]succinate + ADP + phosphate + 2 H(+)
- PurB, Adenylosuccinate lyase (COG0015; EC 4.3.2.2): GKO48_06740 (WFG39326.1, 438 aa)
  (1) N(6)-(1,2-dicarboxyethyl)-AMP = fumarate + AMP. (2) (2S)-2-[5-amino-1-(5-phospho-beta-D-ribosyl)imidazole-4-carboxamido]succinate = 5-amino-1-(5-phospho-beta-D-ribosyl)imidazole-4-carboxamide + fumarate
- PurH, Phosphoribosylaminoimidazolecarboxamide formyltransferase (AICAR transformylase) (COG0138; EC 2.1.2.3): GKO48_12005 (WFG40302.1, 514 aa)
  (6R)-10-formyltetrahydrofolate + 5-amino-1-(5-phospho-beta-D-ribosyl)imidazole-4-carboxamide = 5-formamido-1-(5-phospho-D-ribosyl)imidazole-4-carboxamide + (6S)-5,6,7,8-tetrahydrofolate
- PurA, Adenylosuccinate synthase (COG0104; EC 6.3.4.4): GKO48_02730 (WFG38567.1, 425 aa)
  IMP + L-aspartate + GTP = N(6)-(1,2-dicarboxyethyl)-AMP + GDP + phosphate + 2 H(+)
- GuaA1, GMP synthase, glutamine amidotransferase domain (COG0518; EC 6.3.5.2): GKO48_06725 (WFG39323.1, 556 aa)
  XMP + L-glutamine + ATP + H2O = GMP + L-glutamate + AMP + diphosphate + 2 H(+)
- GuaA2, GMP synthase, PP-ATPase domain/subunit (COG0519; EC 6.3.5.2): GKO48_06725 (WFG39323.1, 556 aa)
  XMP + L-glutamine + ATP + H2O = GMP + L-glutamate + AMP + diphosphate + 2 H(+)
Not found in this genome: PurT (COG0027), PurU (COG0788), PurP (COG1759), PurO (COG3363), GuaB (COG0516)
